One subsystem of AGORA2 Lachnospiraceae nov ERR2230056, a genome-scale metabolic model of Lachnospiraceae nov ERR2230056, version 2.01: 108 reactions and 105 genes.
Reactions are grouped by the subsystem they have in other AGORA2 strains.

1. N-Acetyl-D-glucosamine transport via PEP:Pyr PTS, EC 2.7.1.69
   N-acetyl-D-glucosamine [extracellular] + Phosphoenolpyruvate [cytoplasm] → N-acetyl-D-glucosamine 6-phosphate(2-) [cytoplasm] + Pyruvate [cytoplasm]
   Genes: ERR2230056.contigs.RAST.CDS.603 and ERR2230056.contigs.RAST.CDS.608 and ERR2230056.contigs.RAST.CDS.608 and (ERR2230056.contigs.RAST.CDS.604 or ERR2230056.contigs.RAST.CDS.3336 or ERR2230056.contigs.RAST.CDS.2722)

2. acetate transporter
   Acetate [extracellular] ⇌ Acetate [cytoplasm]

3. Adenosylcobalamin transport via ABC system
   Adenosylcobalamin [extracellular] + ATP [cytoplasm] + Water [cytoplasm] → Adenosylcobalamin [cytoplasm] + ADP [cytoplasm] + proton [cytoplasm] + hydrogenphosphate [cytoplasm]
   Genes: ERR2230056.contigs.RAST.CDS.1022 and ERR2230056.contigs.RAST.CDS.1021 and ERR2230056.contigs.RAST.CDS.1023

4. L-alanyl-L-aspartate transport via ABC system
   L-alanyl-L-aspartate [extracellular] + ATP [cytoplasm] + Water [cytoplasm] → ADP [cytoplasm] + L-alanyl-L-aspartate [cytoplasm] + proton [cytoplasm] + hydrogenphosphate [cytoplasm]
   Genes: ERR2230056.contigs.RAST.CDS.2709 or ERR2230056.contigs.RAST.CDS.2711 or ERR2230056.contigs.RAST.CDS.2710 or ERR2230056.contigs.RAST.CDS.2708 or ERR2230056.contigs.RAST.CDS.2797

5. L-alanyl-L-glutamine transport via ABC system
   L-alanyl-L-glutamine [extracellular] + ATP [cytoplasm] + Water [cytoplasm] → ADP [cytoplasm] + L-alanyl-L-glutamine [cytoplasm] + proton [cytoplasm] + hydrogenphosphate [cytoplasm]
   Genes: ERR2230056.contigs.RAST.CDS.2709 or ERR2230056.contigs.RAST.CDS.2711 or ERR2230056.contigs.RAST.CDS.2710 or ERR2230056.contigs.RAST.CDS.2797 or ERR2230056.contigs.RAST.CDS.2708

6. L-alanyl-L-glutamate transport via ABC system
   L-alanyl-L-glutamate [extracellular] + ATP [cytoplasm] + Water [cytoplasm] → ADP [cytoplasm] + L-alanyl-L-glutamate [cytoplasm] + proton [cytoplasm] + hydrogenphosphate [cytoplasm]
   Genes: ERR2230056.contigs.RAST.CDS.2709 or ERR2230056.contigs.RAST.CDS.2711 or ERR2230056.contigs.RAST.CDS.2710 or ERR2230056.contigs.RAST.CDS.2797 or ERR2230056.contigs.RAST.CDS.2708

7. L-alanylglycine transport via ABC system
   L-alanylglycine [extracellular] + ATP [cytoplasm] + Water [cytoplasm] → ADP [cytoplasm] + L-alanylglycine [cytoplasm] + proton [cytoplasm] + hydrogenphosphate [cytoplasm]
   Genes: ERR2230056.contigs.RAST.CDS.2709 or ERR2230056.contigs.RAST.CDS.2711 or ERR2230056.contigs.RAST.CDS.2710 or ERR2230056.contigs.RAST.CDS.2708 or ERR2230056.contigs.RAST.CDS.2797

8. L-alanyl-L-histidine transport via ABC system
   L-alanyl-L-histidine [extracellular] + ATP [cytoplasm] + Water [cytoplasm] → ADP [cytoplasm] + L-alanyl-L-histidine [cytoplasm] + proton [cytoplasm] + hydrogenphosphate [cytoplasm]
   Genes: ERR2230056.contigs.RAST.CDS.2709 or ERR2230056.contigs.RAST.CDS.2711 or ERR2230056.contigs.RAST.CDS.2710 or ERR2230056.contigs.RAST.CDS.2708 or ERR2230056.contigs.RAST.CDS.2797

9. L-alanyl-L-leucine transport via ABC system
   L-alanyl-L-leucine [extracellular] + ATP [cytoplasm] + Water [cytoplasm] → ADP [cytoplasm] + L-alanyl-L-leucine [cytoplasm] + proton [cytoplasm] + hydrogenphosphate [cytoplasm]
   Genes: ERR2230056.contigs.RAST.CDS.2709 or ERR2230056.contigs.RAST.CDS.2711 or ERR2230056.contigs.RAST.CDS.2710 or ERR2230056.contigs.RAST.CDS.2708 or ERR2230056.contigs.RAST.CDS.2797

10. L-alanyl-L-threonine transport via ABC system
   L-alanyl-L-threonine [extracellular] + ATP [cytoplasm] + Water [cytoplasm] → ADP [cytoplasm] + L-alanyl-L-threonine [cytoplasm] + proton [cytoplasm] + hydrogenphosphate [cytoplasm]
   Genes: ERR2230056.contigs.RAST.CDS.2709 or ERR2230056.contigs.RAST.CDS.2711 or ERR2230056.contigs.RAST.CDS.2710 or ERR2230056.contigs.RAST.CDS.2797 or ERR2230056.contigs.RAST.CDS.2708

11. L-Alanine Reversible Transport via Proton Symport
   L-alanine [extracellular] + proton [extracellular] ⇌ L-alanine [cytoplasm] + proton [cytoplasm]

12. arbutin transport via PEP:Pyr PTS
   Arbutin [extracellular] + Phosphoenolpyruvate [cytoplasm] → Arbutin 6-phosphate [cytoplasm] + Pyruvate [cytoplasm]
   Genes: ERR2230056.contigs.RAST.CDS.603 and unknown genes and (ERR2230056.contigs.RAST.CDS.604 or ERR2230056.contigs.RAST.CDS.2722 or ERR2230056.contigs.RAST.CDS.3336)

13. L-arabinose transport via ABC system, EC 3.6.3.17
   L-arabinose [extracellular] + ATP [cytoplasm] + Water [cytoplasm] → ADP [cytoplasm] + L-arabinose [cytoplasm] + proton [cytoplasm] + hydrogenphosphate [cytoplasm]
   Genes: ((ERR2230056.contigs.RAST.CDS.1767 or ERR2230056.contigs.RAST.CDS.3893) and (ERR2230056.contigs.RAST.CDS.3603 or ERR2230056.contigs.RAST.CDS.3894 or ERR2230056.contigs.RAST.CDS.199 or ERR2230056.contigs.RAST.CDS.1768) and (ERR2230056.contigs.RAST.CDS.2194 or ERR2230056.contigs.RAST.CDS.3892)) or ERR2230056.contigs.RAST.CDS.1778 or ERR2230056.contigs.RAST.CDS.332 or ERR2230056.contigs.RAST.CDS.333 or (ERR2230056.contigs.RAST.CDS.2524 and unknown genes or ERR2230056.contigs.RAST.CDS.334

14. Biotin transport via ABC system
   ATP [cytoplasm] + Biotin [extracellular] + Water [cytoplasm] → ADP [cytoplasm] + Biotin [cytoplasm] + proton [cytoplasm] + hydrogenphosphate [cytoplasm]
   Genes: ERR2230056.contigs.RAST.CDS.3906

15. Calcium transport via proton antiport, irreversible
   calcium(2+) [extracellular] + proton [cytoplasm] → calcium(2+) [cytoplasm] + proton [extracellular]

16. Cob(1)alamin transport via ABC system, EC 3.6.3.33
   ATP [cytoplasm] + Cob(I)alamin [extracellular] + Water [cytoplasm] → ADP [cytoplasm] + Cob(I)alamin [cytoplasm] + proton [cytoplasm] + hydrogenphosphate [cytoplasm]
   Genes: ERR2230056.contigs.RAST.CDS.1022 and unknown gene and ERR2230056.contigs.RAST.CDS.1021 and ERR2230056.contigs.RAST.CDS.1023

17. Cob(II)alamin transport via ABC system
   ATP [cytoplasm] + Cob(II)alamin [extracellular] + Water [cytoplasm] → ADP [cytoplasm] + Cob(II)alamin [cytoplasm] + proton [cytoplasm] + hydrogenphosphate [cytoplasm]
   Genes: ERR2230056.contigs.RAST.CDS.1022 and ERR2230056.contigs.RAST.CDS.1023 and ERR2230056.contigs.RAST.CDS.1021

18. cadmium transport out via ABC system, EC 3.6.3.3, 3.6.3.46
   ATP [cytoplasm] + Cadmium [cytoplasm] + Water [cytoplasm] → ADP [cytoplasm] + Cadmium [extracellular] + proton [cytoplasm] + hydrogenphosphate [cytoplasm]
   Genes: ERR2230056.contigs.RAST.CDS.3872 or ERR2230056.contigs.RAST.CDS.1710 or ERR2230056.contigs.RAST.CDS.895 or ERR2230056.contigs.RAST.CDS.1551

19. L-cysteinylglycine transport via ABC system
   ATP [cytoplasm] + L-cysteinylglycine [extracellular] + Water [cytoplasm] → ADP [cytoplasm] + L-cysteinylglycine [cytoplasm] + proton [cytoplasm] + hydrogenphosphate [cytoplasm]
   Genes: ERR2230056.contigs.RAST.CDS.2709 or ERR2230056.contigs.RAST.CDS.2711 or ERR2230056.contigs.RAST.CDS.2710 or ERR2230056.contigs.RAST.CDS.2797 or ERR2230056.contigs.RAST.CDS.2708

20. CO2 Transporter via Diffusion
   Carbon dioxide [extracellular] ⇌ Carbon dioxide [cytoplasm]

21. cobalt transport in/out via permease (no H+)
   Co2+ [cytoplasm] ⇌ Co2+ [extracellular]

22. chromate transport out via proton antiport
   chromate [cytoplasm] + proton [extracellular] ⇌ chromate [extracellular] + proton [cytoplasm]
   Genes: ERR2230056.contigs.RAST.CDS.1734 or ERR2230056.contigs.RAST.CDS.2036 or ERR2230056.contigs.RAST.CDS.1735 or ERR2230056.contigs.RAST.CDS.1865

23. M-diaminopimelic acid ABC transport
   meso-2,6-Diaminoheptanedioate [extracellular] + ATP [cytoplasm] + Water [cytoplasm] → meso-2,6-Diaminoheptanedioate [cytoplasm] + ADP [cytoplasm] + proton [cytoplasm] + hydrogenphosphate [cytoplasm]

24. Dextrin uptake via ABC transporter
   ATP [cytoplasm] + Dextrin [extracellular] + Water [cytoplasm] → ADP [cytoplasm] + Dextrin [cytoplasm] + proton [cytoplasm] + hydrogenphosphate [cytoplasm]

25. Deoxyribose transport via ABC system
   ATP [cytoplasm] + 2-deoxy-D-ribose [extracellular] + Water [cytoplasm] → ADP [cytoplasm] + 2-deoxy-D-ribose [cytoplasm] + proton [cytoplasm] + hydrogenphosphate [cytoplasm]
   Genes: (ERR2230056.contigs.RAST.CDS.3512 or ERR2230056.contigs.RAST.CDS.3147) and ERR2230056.contigs.RAST.CDS.3511 and unknown genes

26. iron (II) transport via ABC system
   ATP [cytoplasm] + Fe2+ [extracellular] + Water [cytoplasm] → ADP [cytoplasm] + Fe2+ [cytoplasm] + proton [cytoplasm] + hydrogenphosphate [cytoplasm]
   Genes: ERR2230056.contigs.RAST.CDS.645 or ERR2230056.contigs.RAST.CDS.3492

27. iron (III) transport via ABC system, EC 3.6.3.30
   ATP [cytoplasm] + Fe3+ [extracellular] + Water [cytoplasm] → ADP [cytoplasm] + Fe3+ [cytoplasm] + proton [cytoplasm] + hydrogenphosphate [cytoplasm]

28. Folate Transport via Proton Symport
   Folate [extracellular] + proton [extracellular] ⇌ Folate [cytoplasm] + proton [cytoplasm]

29. formate transport in via proton symport
   Formate [extracellular] + proton [extracellular] ⇌ Formate [cytoplasm] + proton [cytoplasm]
   Genes: ERR2230056.contigs.RAST.CDS.110 or ERR2230056.contigs.RAST.CDS.3714

30. D-fructose transport via PEP:Pyr PTS
   D-Fructose [extracellular] + Phosphoenolpyruvate [cytoplasm] → D-Fructose 1-phosphate [cytoplasm] + Pyruvate [cytoplasm]
   Genes: ERR2230056.contigs.RAST.CDS.2724 and (ERR2230056.contigs.RAST.CDS.604 or ERR2230056.contigs.RAST.CDS.3336 or ERR2230056.contigs.RAST.CDS.2722) and ERR2230056.contigs.RAST.CDS.2724 and ERR2230056.contigs.RAST.CDS.2724 and ERR2230056.contigs.RAST.CDS.603

31. Galactitol transport via PEP:Pyr PTS
   galactitol [extracellular] + Phosphoenolpyruvate [cytoplasm] → Galactitol 1-phosphate [cytoplasm] + Pyruvate [cytoplasm]
   Genes: ERR2230056.contigs.RAST.CDS.603 and unknown genes and (ERR2230056.contigs.RAST.CDS.604 or ERR2230056.contigs.RAST.CDS.2722 or ERR2230056.contigs.RAST.CDS.3336) and unknown gene

32. D-galactose transport via ABC system, EC 3.6.3.17
   ATP [cytoplasm] + D-Galactose [extracellular] + Water [cytoplasm] → ADP [cytoplasm] + D-Galactose [cytoplasm] + proton [cytoplasm] + hydrogenphosphate [cytoplasm]
   Genes: ERR2230056.contigs.RAST.CDS.1812 and ERR2230056.contigs.RAST.CDS.1810 and (ERR2230056.contigs.RAST.CDS.113 or ERR2230056.contigs.RAST.CDS.263 or ERR2230056.contigs.RAST.CDS.1811)

33. D-glucosamine transport via PEP:Pyr PTS
   D-Glucosamine [extracellular] + Phosphoenolpyruvate [cytoplasm] → D-Glucosamine 6-phosphate [cytoplasm] + Pyruvate [cytoplasm]
   Genes: (ERR2230056.contigs.RAST.CDS.604 or ERR2230056.contigs.RAST.CDS.2722 or ERR2230056.contigs.RAST.CDS.3336) and ERR2230056.contigs.RAST.CDS.603

34. D-glucose transport via ABC system, EC 3.6.3.17
   ATP [cytoplasm] + D-glucose [extracellular] + Water [cytoplasm] → ADP [cytoplasm] + D-glucose [cytoplasm] + proton [cytoplasm] + hydrogenphosphate [cytoplasm]
   Genes: ((ERR2230056.contigs.RAST.CDS.1767 or ERR2230056.contigs.RAST.CDS.3893) and (ERR2230056.contigs.RAST.CDS.3892 or ERR2230056.contigs.RAST.CDS.2194) and (ERR2230056.contigs.RAST.CDS.1768 or ERR2230056.contigs.RAST.CDS.199 or ERR2230056.contigs.RAST.CDS.3603 or ERR2230056.contigs.RAST.CDS.3894)) or ERR2230056.contigs.RAST.CDS.1778

35. D-glucose transport via PEP:Pyr PTS
   D-glucose [extracellular] + Phosphoenolpyruvate [cytoplasm] → D-Glucose 6-phosphate [cytoplasm] + Pyruvate [cytoplasm]
   Genes: ((ERR2230056.contigs.RAST.CDS.3336 or ERR2230056.contigs.RAST.CDS.607) and unknown genes and ERR2230056.contigs.RAST.CDS.603 and (ERR2230056.contigs.RAST.CDS.604 or ERR2230056.contigs.RAST.CDS.3336 or ERR2230056.contigs.RAST.CDS.2722) and (ERR2230056.contigs.RAST.CDS.3336 or ERR2230056.contigs.RAST.CDS.607))

36. L-glutamine transport via ABC system, EC 3.6.3.21
   ATP [cytoplasm] + L-glutamine [extracellular] + Water [cytoplasm] → ADP [cytoplasm] + L-glutamine [cytoplasm] + proton [cytoplasm] + hydrogenphosphate [cytoplasm]
   Genes: ERR2230056.contigs.RAST.CDS.1868 and (ERR2230056.contigs.RAST.CDS.14 or ERR2230056.contigs.RAST.CDS.276) and unknown gene

37. L-glutamate transport via proton symport, reversible
   L-glutamate [extracellular] + proton [extracellular] ⇌ L-glutamate [cytoplasm] + proton [cytoplasm]
   Genes: ERR2230056.contigs.RAST.CDS.2826

38. Glycyl-L-asparagine transport via ABC system
   ATP [cytoplasm] + Glycyl-L-asparagine [extracellular] + Water [cytoplasm] → ADP [cytoplasm] + Glycyl-L-asparagine [cytoplasm] + proton [cytoplasm] + hydrogenphosphate [cytoplasm]
   Genes: ERR2230056.contigs.RAST.CDS.2709 or ERR2230056.contigs.RAST.CDS.2711 or ERR2230056.contigs.RAST.CDS.2710 or ERR2230056.contigs.RAST.CDS.2797 or ERR2230056.contigs.RAST.CDS.2708

39. Glycyl-L-aspartate transport via ABC system
   ATP [cytoplasm] + Glycyl-L-aspartate [extracellular] + Water [cytoplasm] → ADP [cytoplasm] + Glycyl-L-aspartate [cytoplasm] + proton [cytoplasm] + hydrogenphosphate [cytoplasm]
   Genes: ERR2230056.contigs.RAST.CDS.2709 or ERR2230056.contigs.RAST.CDS.2711 or ERR2230056.contigs.RAST.CDS.2710 or ERR2230056.contigs.RAST.CDS.2797 or ERR2230056.contigs.RAST.CDS.2708

40. sn-Glycerol 3-phosphate transport via ABC system, EC 3.6.3.20
   ATP [cytoplasm] + Glycerol 3-phosphate [extracellular] + Water [cytoplasm] → ADP [cytoplasm] + Glycerol 3-phosphate [cytoplasm] + proton [cytoplasm] + hydrogenphosphate [cytoplasm]
   Genes: ERR2230056.contigs.RAST.CDS.802

41. Gly-Cys ABC transporter
   ATP [cytoplasm] + Gly-Cys [extracellular] + Water [cytoplasm] → ADP [cytoplasm] + Gly-Cys [cytoplasm] + proton [cytoplasm] + hydrogenphosphate [cytoplasm]
   Genes: ERR2230056.contigs.RAST.CDS.2709 or ERR2230056.contigs.RAST.CDS.2711 or ERR2230056.contigs.RAST.CDS.2710 or ERR2230056.contigs.RAST.CDS.2708 or ERR2230056.contigs.RAST.CDS.2797

42. Glycyl-L-glutamine transport via ABC system
   ATP [cytoplasm] + Glycyl-L-glutamine [extracellular] + Water [cytoplasm] → ADP [cytoplasm] + Glycyl-L-glutamine [cytoplasm] + proton [cytoplasm] + hydrogenphosphate [cytoplasm]
   Genes: ERR2230056.contigs.RAST.CDS.2709 or ERR2230056.contigs.RAST.CDS.2711 or ERR2230056.contigs.RAST.CDS.2710 or ERR2230056.contigs.RAST.CDS.2708 or ERR2230056.contigs.RAST.CDS.2797

43. Glycyl-L-glutamate transport via ABC system
   ATP [cytoplasm] + Glycyl-L-glutamate [extracellular] + Water [cytoplasm] → ADP [cytoplasm] + Glycyl-L-glutamate [cytoplasm] + proton [cytoplasm] + hydrogenphosphate [cytoplasm]
   Genes: ERR2230056.contigs.RAST.CDS.2709 or ERR2230056.contigs.RAST.CDS.2711 or ERR2230056.contigs.RAST.CDS.2710 or ERR2230056.contigs.RAST.CDS.2708 or ERR2230056.contigs.RAST.CDS.2797

44. Transport of Glycylleucine by the Apical Pept1 Amino Acid Transporters
   Glycylleucine [extracellular] + proton [extracellular] → Glycylleucine [cytoplasm] + proton [cytoplasm]
   Genes: ERR2230056.contigs.RAST.CDS.2709 or ERR2230056.contigs.RAST.CDS.2711 or ERR2230056.contigs.RAST.CDS.2710 or ERR2230056.contigs.RAST.CDS.2797 or ERR2230056.contigs.RAST.CDS.2708

45. Glycyl-L-methionine transport via ABC system
   ATP [cytoplasm] + Glycyl-L-methionine [extracellular] + Water [cytoplasm] → ADP [cytoplasm] + Glycyl-L-methionine [cytoplasm] + proton [cytoplasm] + hydrogenphosphate [cytoplasm]
   Genes: ERR2230056.contigs.RAST.CDS.2709 or ERR2230056.contigs.RAST.CDS.2711 or ERR2230056.contigs.RAST.CDS.2710 or ERR2230056.contigs.RAST.CDS.2797 or ERR2230056.contigs.RAST.CDS.2708

46. Glycyl-L-phenylalanine transport via ABC system
   ATP [cytoplasm] + Glycylphenylalanine [extracellular] + Water [cytoplasm] → ADP [cytoplasm] + Glycylphenylalanine [cytoplasm] + proton [cytoplasm] + hydrogenphosphate [cytoplasm]
   Genes: ERR2230056.contigs.RAST.CDS.2709 or ERR2230056.contigs.RAST.CDS.2711 or ERR2230056.contigs.RAST.CDS.2710 or ERR2230056.contigs.RAST.CDS.2797 or ERR2230056.contigs.RAST.CDS.2708

47. Glycyl-L-proline transport via ABC system
   ATP [cytoplasm] + Glycylproline [extracellular] + Water [cytoplasm] → ADP [cytoplasm] + Glycylproline [cytoplasm] + proton [cytoplasm] + hydrogenphosphate [cytoplasm]
   Genes: ERR2230056.contigs.RAST.CDS.2709 or ERR2230056.contigs.RAST.CDS.2711 or ERR2230056.contigs.RAST.CDS.2710 or ERR2230056.contigs.RAST.CDS.2797 or ERR2230056.contigs.RAST.CDS.2708

48. Glycyl-L-tyrosine transport via ABC system
   ATP [cytoplasm] + Glycyl-L-tyrosine [extracellular] + Water [cytoplasm] → ADP [cytoplasm] + Glycyl-L-tyrosine [cytoplasm] + proton [cytoplasm] + hydrogenphosphate [cytoplasm]
   Genes: ERR2230056.contigs.RAST.CDS.2709 or ERR2230056.contigs.RAST.CDS.2711 or ERR2230056.contigs.RAST.CDS.2710 or ERR2230056.contigs.RAST.CDS.2708 or ERR2230056.contigs.RAST.CDS.2797

49. H2O Transport via Diffusion
   Water [extracellular] ⇌ Water [cytoplasm]

50. Heme transport via ABC system, EC 3.6.3.41
   ATP [cytoplasm] + Water [cytoplasm] + Protoheme [extracellular] → ADP [cytoplasm] + proton [cytoplasm] + Protoheme [cytoplasm] + hydrogenphosphate [cytoplasm]

51. Mercury (Hg+2) ABC transporter
   ATP [cytoplasm] + Water [cytoplasm] + Hg2+ [cytoplasm] → ADP [cytoplasm] + proton [cytoplasm] + Hg2+ [extracellular] + hydrogenphosphate [cytoplasm]
   Genes: ERR2230056.contigs.RAST.CDS.1551 or ERR2230056.contigs.RAST.CDS.895 or ERR2230056.contigs.RAST.CDS.1710 or ERR2230056.contigs.RAST.CDS.3872

52. Hypoxanthine Transport
   Hypoxanthine [extracellular] ⇌ Hypoxanthine [cytoplasm]
   Genes: ERR2230056.contigs.RAST.CDS.817

53. L-isoleucine transport via ABC system
   ATP [cytoplasm] + Water [cytoplasm] + L-isoleucine [extracellular] → ADP [cytoplasm] + proton [cytoplasm] + L-isoleucine [cytoplasm] + hydrogenphosphate [cytoplasm]
   Genes: ERR2230056.contigs.RAST.CDS.2332 or ERR2230056.contigs.RAST.CDS.2336 or ERR2230056.contigs.RAST.CDS.2334 or ERR2230056.contigs.RAST.CDS.2333 or ERR2230056.contigs.RAST.CDS.2335

54. L-isoleucine reversible transport via proton symport
   proton [extracellular] + L-isoleucine [extracellular] ⇌ proton [cytoplasm] + L-isoleucine [cytoplasm]
   Genes: ERR2230056.contigs.RAST.CDS.186

55. lactose transport via ABC system (import)
   ATP [cytoplasm] + Water [cytoplasm] + Lactose [extracellular] → ADP [cytoplasm] + proton [cytoplasm] + Lactose [cytoplasm] + hydrogenphosphate [cytoplasm]
   Genes: ERR2230056.contigs.RAST.CDS.1941 and unknown genes

56. L-leucine transport via ABC system
   ATP [cytoplasm] + Water [cytoplasm] + L-leucine [extracellular] → ADP [cytoplasm] + proton [cytoplasm] + L-leucine [cytoplasm] + hydrogenphosphate [cytoplasm]
   Genes: ERR2230056.contigs.RAST.CDS.2332 or ERR2230056.contigs.RAST.CDS.2336 or ERR2230056.contigs.RAST.CDS.2334 or ERR2230056.contigs.RAST.CDS.2333 or ERR2230056.contigs.RAST.CDS.2335

57. L-leucine reversible transport via proton symport
   proton [extracellular] + L-leucine [extracellular] ⇌ proton [cytoplasm] + L-leucine [cytoplasm]
   Genes: ERR2230056.contigs.RAST.CDS.186

58. maltohexaose transport via ABC system
   ATP [cytoplasm] + Water [cytoplasm] + Maltohexaose [extracellular] → ADP [cytoplasm] + proton [cytoplasm] + Maltohexaose [cytoplasm] + hydrogenphosphate [cytoplasm]
   Genes: ERR2230056.contigs.RAST.CDS.192 or ERR2230056.contigs.RAST.CDS.346 or ERR2230056.contigs.RAST.CDS.231 or ERR2230056.contigs.RAST.CDS.347 or ERR2230056.contigs.RAST.CDS.3072 or ERR2230056.contigs.RAST.CDS.1600 or ERR2230056.contigs.RAST.CDS.801 or ERR2230056.contigs.RAST.CDS.191 or ERR2230056.contigs.RAST.CDS.230 or ERR2230056.contigs.RAST.CDS.232 or ERR2230056.contigs.RAST.CDS.1598 or ERR2230056.contigs.RAST.CDS.345 or ERR2230056.contigs.RAST.CDS.1441

59. Maltotriose transport via ABC system, EC 3.6.3
   ATP [cytoplasm] + Water [cytoplasm] + maltotriose [extracellular] → ADP [cytoplasm] + proton [cytoplasm] + maltotriose [cytoplasm] + hydrogenphosphate [cytoplasm]
   Genes: (ERR2230056.contigs.RAST.CDS.232 or ERR2230056.contigs.RAST.CDS.345 or ERR2230056.contigs.RAST.CDS.1598 or ERR2230056.contigs.RAST.CDS.1441) and unknown gene and (ERR2230056.contigs.RAST.CDS.192 or ERR2230056.contigs.RAST.CDS.231 or ERR2230056.contigs.RAST.CDS.346) and (ERR2230056.contigs.RAST.CDS.801 or ERR2230056.contigs.RAST.CDS.191 or ERR2230056.contigs.RAST.CDS.1600 or ERR2230056.contigs.RAST.CDS.230 or ERR2230056.contigs.RAST.CDS.347 or ERR2230056.contigs.RAST.CDS.3072)

60. maltose transport via ABC system, EC 3.6.3.19
   ATP [cytoplasm] + Water [cytoplasm] + Maltose [extracellular] → ADP [cytoplasm] + proton [cytoplasm] + Maltose [cytoplasm] + hydrogenphosphate [cytoplasm]
   Genes: ((ERR2230056.contigs.RAST.CDS.3893 or ERR2230056.contigs.RAST.CDS.1767) and (ERR2230056.contigs.RAST.CDS.3603 or ERR2230056.contigs.RAST.CDS.3894 or ERR2230056.contigs.RAST.CDS.1768 or ERR2230056.contigs.RAST.CDS.199) and (ERR2230056.contigs.RAST.CDS.2194 or ERR2230056.contigs.RAST.CDS.3892)) or ERR2230056.contigs.RAST.CDS.1778 or unknown genes and ERR2230056.contigs.RAST.CDS.1941) or ((ERR2230056.contigs.RAST.CDS.346 or ERR2230056.contigs.RAST.CDS.231 or ERR2230056.contigs.RAST.CDS.192) and (ERR2230056.contigs.RAST.CDS.347 or ERR2230056.contigs.RAST.CDS.3072 or ERR2230056.contigs.RAST.CDS.1600 or ERR2230056.contigs.RAST.CDS.801 or ERR2230056.contigs.RAST.CDS.191 or ERR2230056.contigs.RAST.CDS.230) and (ERR2230056.contigs.RAST.CDS.232 or ERR2230056.contigs.RAST.CDS.345 or ERR2230056.contigs.RAST.CDS.1598 or ERR2230056.contigs.RAST.CDS.1441))

61. maltose transport via PEP:Pyr PTS
   Maltose [extracellular] + Phosphoenolpyruvate [cytoplasm] → Maltose 6-phosphate [cytoplasm] + Pyruvate [cytoplasm]
   Genes: unknown gene and ERR2230056.contigs.RAST.CDS.603 and (ERR2230056.contigs.RAST.CDS.604 or ERR2230056.contigs.RAST.CDS.3336 or ERR2230056.contigs.RAST.CDS.2722) and unknown gene

62. D-mannose transport via PEP:Pyr PTS
   D-Mannose [extracellular] + Phosphoenolpyruvate [cytoplasm] → D-Mannose 6-phosphate [cytoplasm] + Pyruvate [cytoplasm]
   Genes: ERR2230056.contigs.RAST.CDS.603 and unknown gene and (ERR2230056.contigs.RAST.CDS.604 or ERR2230056.contigs.RAST.CDS.2722 or ERR2230056.contigs.RAST.CDS.3336) and unknown genes

63. Melibiose transport in via symport, reversible
   proton [extracellular] + Melibiose [extracellular] ⇌ proton [cytoplasm] + Melibiose [cytoplasm]
   Genes: ERR2230056.contigs.RAST.CDS.1917

64. L-methionyl-L-alanine transport via ABC system
   ATP [cytoplasm] + Water [cytoplasm] + L-methionyl-L-alanine [extracellular] → ADP [cytoplasm] + proton [cytoplasm] + L-methionyl-L-alanine [cytoplasm] + hydrogenphosphate [cytoplasm]
   Genes: ERR2230056.contigs.RAST.CDS.2709 or ERR2230056.contigs.RAST.CDS.2711 or ERR2230056.contigs.RAST.CDS.2710 or ERR2230056.contigs.RAST.CDS.2797 or ERR2230056.contigs.RAST.CDS.2708

65. D-methionine transport via ABC system
   ATP [cytoplasm] + Water [cytoplasm] + D-Methionine [extracellular] → ADP [cytoplasm] + proton [cytoplasm] + D-Methionine [cytoplasm] + hydrogenphosphate [cytoplasm]
   Genes: ERR2230056.contigs.RAST.CDS.724 and ERR2230056.contigs.RAST.CDS.723 and unknown gene

66. L-methionine S-oxide transport via ABC system
   ATP [cytoplasm] + Water [cytoplasm] + L-Methionine Sulfoxide [extracellular] → ADP [cytoplasm] + proton [cytoplasm] + L-Methionine Sulfoxide [cytoplasm] + hydrogenphosphate [cytoplasm]
   Genes: unknown gene and ERR2230056.contigs.RAST.CDS.723 and ERR2230056.contigs.RAST.CDS.724

67. L-methionine R-oxide transport via ABC system
   ATP [cytoplasm] + Water [cytoplasm] + L-methionine-R-sulfoxide [extracellular] → ADP [cytoplasm] + proton [cytoplasm] + L-methionine-R-sulfoxide [cytoplasm] + hydrogenphosphate [cytoplasm]
   Genes: ERR2230056.contigs.RAST.CDS.724 and ERR2230056.contigs.RAST.CDS.723 and unknown gene

68. L-methionine transport via ABC system
   ATP [cytoplasm] + Water [cytoplasm] + L-methionine [extracellular] → ADP [cytoplasm] + proton [cytoplasm] + L-methionine [cytoplasm] + hydrogenphosphate [cytoplasm]
   Genes: ERR2230056.contigs.RAST.CDS.723 and ERR2230056.contigs.RAST.CDS.724 and unknown gene

69. magnesium transport via ABC system, EC 3.6.3.2
   ATP [cytoplasm] + Water [cytoplasm] + magnesium [extracellular] → ADP [cytoplasm] + proton [cytoplasm] + magnesium [cytoplasm] + hydrogenphosphate [cytoplasm]

70. Menaquinone secretion (menaquinone 7)
   Menaquinone 7 [extracellular] → Menaquinone 7 [cytoplasm]

71. mannitol transport via PEP:Pyr PTS
   D-Mannitol [extracellular] + Phosphoenolpyruvate [cytoplasm] → D-Mannitol 1-phosphate [cytoplasm] + Pyruvate [cytoplasm]
   Genes: unknown genes and (ERR2230056.contigs.RAST.CDS.604 or ERR2230056.contigs.RAST.CDS.2722 or ERR2230056.contigs.RAST.CDS.3336) and unknown gene and ERR2230056.contigs.RAST.CDS.603

72. manganese transport in via proton symport
   proton [extracellular] + Mn2+ [extracellular] → proton [cytoplasm] + Mn2+ [cytoplasm]

73. Nicotinic acid transport by proton symport reversible
   proton [cytoplasm] + Nicotinate [cytoplasm] ⇌ proton [extracellular] + Nicotinate [extracellular]

74. Sodium Proton Antiporter (H:Na Is 1:1)
   proton [extracellular] + Sodium [cytoplasm] ⇌ proton [cytoplasm] + Sodium [extracellular]
   Genes: ERR2230056.contigs.RAST.CDS.2927 or ERR2230056.contigs.RAST.CDS.3689 or ((ERR2230056.contigs.RAST.CDS.2927 or ERR2230056.contigs.RAST.CDS.3689) and unknown gene)

75. Transport of Ammonium ion, EC 3.2.1.18
   Ammonium [extracellular] ⇌ Ammonium [cytoplasm]

76. O2 transport in via diffusion
   O2 [extracellular] → O2 [cytoplasm]

77. Lead (Pb+2) ABC transporter
   ATP [cytoplasm] + Water [cytoplasm] + Lead [cytoplasm] → ADP [cytoplasm] + proton [cytoplasm] + Lead [extracellular] + hydrogenphosphate [cytoplasm]
   Genes: ERR2230056.contigs.RAST.CDS.1551 or ERR2230056.contigs.RAST.CDS.1710 or ERR2230056.contigs.RAST.CDS.895 or ERR2230056.contigs.RAST.CDS.3872

78. L-phenylalanine reversible transport via proton symport
   proton [extracellular] + L-phenylalanine [extracellular] ⇌ proton [cytoplasm] + L-phenylalanine [cytoplasm]

79. phosphate transport via ABC system, EC 3.6.3.27
   ATP [cytoplasm] + Water [cytoplasm] + hydrogenphosphate [extracellular] → ADP [cytoplasm] + proton [cytoplasm] + 2 hydrogenphosphate [cytoplasm]
   Genes: ERR2230056.contigs.RAST.CDS.3705 and ERR2230056.contigs.RAST.CDS.3702 and ERR2230056.contigs.RAST.CDS.3703 and ERR2230056.contigs.RAST.CDS.3704

80. PIt7ir
   3 Sodium [extracellular] + hydrogenphosphate [extracellular] → 3 Sodium [cytoplasm] + hydrogenphosphate [cytoplasm]
   Genes: ERR2230056.contigs.RAST.CDS.3825 or ERR2230056.contigs.RAST.CDS.3700

81. Pantothenate transport via ECF transporter
   ATP [cytoplasm] + Water [cytoplasm] + (R)-Pantothenate [extracellular] → ADP [cytoplasm] + proton [cytoplasm] + hydrogenphosphate [cytoplasm] + (R)-Pantothenate [cytoplasm]

82. proline transporter
   Sodium [extracellular] + L-proline [extracellular] ⇌ Sodium [cytoplasm] + L-proline [cytoplasm]
   Genes: ERR2230056.contigs.RAST.CDS.3518

83. Putrescine-ABC transport, EC 3.6.3.31
   ATP [cytoplasm] + Water [cytoplasm] + Putrescine [extracellular] → ADP [cytoplasm] + proton [cytoplasm] + hydrogenphosphate [cytoplasm] + Putrescine [cytoplasm]
   Genes: (ERR2230056.contigs.RAST.CDS.1480 or ERR2230056.contigs.RAST.CDS.3289 or ERR2230056.contigs.RAST.CDS.2521) and (ERR2230056.contigs.RAST.CDS.3286 or ERR2230056.contigs.RAST.CDS.2518) and (ERR2230056.contigs.RAST.CDS.2520 or ERR2230056.contigs.RAST.CDS.3288) and unknown genes and (ERR2230056.contigs.RAST.CDS.3287 or ERR2230056.contigs.RAST.CDS.2519)

84. riboflavin transport in via proton symport reversible
   proton [extracellular] + Riboflavin [extracellular] ⇌ proton [cytoplasm] + Riboflavin [cytoplasm]
   Genes: ERR2230056.contigs.RAST.CDS.317

85. salicin transport via PEP:Pyr PTS
   Phosphoenolpyruvate [cytoplasm] + Salicin [extracellular] → Pyruvate [cytoplasm] + Salicin 6-phosphate [cytoplasm]
   Genes: (ERR2230056.contigs.RAST.CDS.2722 or ERR2230056.contigs.RAST.CDS.3336 or ERR2230056.contigs.RAST.CDS.604) and ERR2230056.contigs.RAST.CDS.603 and unknown genes

86. D sorbitol transport via PEPPyr PTS
   Phosphoenolpyruvate [cytoplasm] + D-glucitol [extracellular] → Pyruvate [cytoplasm] + D-Sorbitol 6-phosphate [cytoplasm]
   Genes: unknown gene and ERR2230056.contigs.RAST.CDS.603 and unknown gene and (ERR2230056.contigs.RAST.CDS.604 or ERR2230056.contigs.RAST.CDS.2722 or ERR2230056.contigs.RAST.CDS.3336) and unknown gene

87. Siroheme transport via ABC system
   ATP [cytoplasm] + Water [cytoplasm] + Siroheme [extracellular] → ADP [cytoplasm] + proton [cytoplasm] + hydrogenphosphate [cytoplasm] + Siroheme [cytoplasm]

88. sulfate transport in via proton symport
   proton [extracellular] + sulfate [extracellular] ⇌ proton [cytoplasm] + sulfate [cytoplasm]
   Genes: ERR2230056.contigs.RAST.CDS.2373

89. spermidine transport via ABC system, EC 3.6.3.31
   ATP [cytoplasm] + Water [cytoplasm] + Spermidine [extracellular] → ADP [cytoplasm] + proton [cytoplasm] + hydrogenphosphate [cytoplasm] + Spermidine [cytoplasm]
   Genes: (ERR2230056.contigs.RAST.CDS.2519 or ERR2230056.contigs.RAST.CDS.3287) and unknown genes and (ERR2230056.contigs.RAST.CDS.3288 or ERR2230056.contigs.RAST.CDS.2520) and (ERR2230056.contigs.RAST.CDS.3286 or ERR2230056.contigs.RAST.CDS.2518) and (ERR2230056.contigs.RAST.CDS.1480 or ERR2230056.contigs.RAST.CDS.3289 or ERR2230056.contigs.RAST.CDS.2521)

90. Succinate transport via diffusion
   Succinate [cytoplasm] ⇌ Succinate [extracellular]

91. sucrose transport via PEP:Pyr PTS, EC 2.7.1.69
   Phosphoenolpyruvate [cytoplasm] + Sucrose [extracellular] → Pyruvate [cytoplasm] + Sucrose 6-phosphate [cytoplasm]
   Genes: (ERR2230056.contigs.RAST.CDS.604 or ERR2230056.contigs.RAST.CDS.3336 or ERR2230056.contigs.RAST.CDS.2722) and unknown gene and ERR2230056.contigs.RAST.CDS.603 and unknown gene

92. thiamine transport via ABC system
   ATP [cytoplasm] + Water [cytoplasm] + Thiamin [extracellular] → ADP [cytoplasm] + proton [cytoplasm] + hydrogenphosphate [cytoplasm] + Thiamin [cytoplasm]

93. trehalose transport via PEP:Pyr PTS, EC 2.7.1.69
   Phosphoenolpyruvate [cytoplasm] + Trehalose [extracellular] → Pyruvate [cytoplasm] + alpha,alpha-Trehalose 6-phosphate [cytoplasm]
   Genes: ERR2230056.contigs.RAST.CDS.603 and (ERR2230056.contigs.RAST.CDS.604 or ERR2230056.contigs.RAST.CDS.2722 or ERR2230056.contigs.RAST.CDS.3336) and unknown genes

94. L-tyrosine reversible transport via proton symport
   proton [extracellular] + L-tyrosine [extracellular] ⇌ proton [cytoplasm] + L-tyrosine [cytoplasm]

95. uracil transport in via proton symport reversible
   proton [extracellular] + uracil [extracellular] ⇌ proton [cytoplasm] + uracil [cytoplasm]
   Genes: ERR2230056.contigs.RAST.CDS.719

96. L-valine transport via ABC system
   ATP [cytoplasm] + Water [cytoplasm] + L-valine [extracellular] → ADP [cytoplasm] + proton [cytoplasm] + hydrogenphosphate [cytoplasm] + L-valine [cytoplasm]
   Genes: ERR2230056.contigs.RAST.CDS.2332 or ERR2230056.contigs.RAST.CDS.2336 or ERR2230056.contigs.RAST.CDS.2334 or ERR2230056.contigs.RAST.CDS.2333 or ERR2230056.contigs.RAST.CDS.2335

97. L-valine reversible transport via proton symport
   proton [extracellular] + L-valine [extracellular] ⇌ proton [cytoplasm] + L-valine [cytoplasm]
   Genes: ERR2230056.contigs.RAST.CDS.186

98. D-xylose transport via ABC system
   ATP [cytoplasm] + Water [cytoplasm] + aldehydo-D-xylose [extracellular] → ADP [cytoplasm] + proton [cytoplasm] + hydrogenphosphate [cytoplasm] + aldehydo-D-xylose [cytoplasm]
   Genes: ERR2230056.contigs.RAST.CDS.331 and unknown genes

99. D-Xylose Reversible Transport
   aldehydo-D-xylose [extracellular] ⇌ aldehydo-D-xylose [cytoplasm]
   Genes: ERR2230056.contigs.RAST.CDS.2032

100. Major Facilitator (Mfs) Tcdb:2.A.18.6.3
   L-glutamate [extracellular] + Sodium [extracellular] → L-glutamate [cytoplasm] + Sodium [cytoplasm]
   Genes: ERR2230056.contigs.RAST.CDS.2826

101. Major Facilitator(MFS) TCDB:2.A.1.14.6
   Chloride [extracellular] ⇌ Chloride [cytoplasm]

102. Copper transport via ABC system, EC 3.6.3.4
   ATP [cytoplasm] + Cu2+ [extracellular] + Water [cytoplasm] → ADP [cytoplasm] + Cu2+ [cytoplasm] + proton [cytoplasm] + hydrogenphosphate [cytoplasm]
   Genes: ERR2230056.contigs.RAST.CDS.3872 or ERR2230056.contigs.RAST.CDS.895 or ERR2230056.contigs.RAST.CDS.1710 or ERR2230056.contigs.RAST.CDS.1551

103. Copper export via ATPase, EC 3.6.3, 3.6.3.4
   ATP [cytoplasm] + Cu2+ [cytoplasm] + Water [cytoplasm] → ADP [cytoplasm] + Cu2+ [extracellular] + proton [cytoplasm] + hydrogenphosphate [cytoplasm]
   Genes: ERR2230056.contigs.RAST.CDS.3872 or ERR2230056.contigs.RAST.CDS.1710 or ERR2230056.contigs.RAST.CDS.895 or ERR2230056.contigs.RAST.CDS.1551

104. potassium transport via uniport reversible (facilitated diffusion)
   potassium [extracellular] ⇌ potassium [cytoplasm]

105. potassium proton antiporter irreversible
   proton [extracellular] + potassium [cytoplasm] → proton [cytoplasm] + potassium [extracellular]
   Genes: ERR2230056.contigs.RAST.CDS.2747 or ERR2230056.contigs.RAST.CDS.2824 or ERR2230056.contigs.RAST.CDS.2825 or ERR2230056.contigs.RAST.CDS.2746

106. Zinc transport out via antiport
   proton [extracellular] + potassium [extracellular] + Zinc [cytoplasm] ⇌ proton [cytoplasm] + potassium [cytoplasm] + Zinc [extracellular]

107. D-ribose transport out via ABC system
   ATP [cytoplasm] + Water [cytoplasm] + D-ribose [cytoplasm] → ADP [cytoplasm] + proton [cytoplasm] + hydrogenphosphate [cytoplasm] + D-ribose [extracellular]
   Genes: unknown gene and ERR2230056.contigs.RAST.CDS.3511 and (ERR2230056.contigs.RAST.CDS.3512 or ERR2230056.contigs.RAST.CDS.3147) and unknown gene

108. D-ribose transport via ABC system, EC 3.6.3.17
   ATP [cytoplasm] + Water [cytoplasm] + D-ribose [extracellular] → ADP [cytoplasm] + proton [cytoplasm] + hydrogenphosphate [cytoplasm] + D-ribose [cytoplasm]
   Genes: unknown gene and (ERR2230056.contigs.RAST.CDS.3512 or ERR2230056.contigs.RAST.CDS.3147) and ERR2230056.contigs.RAST.CDS.3511 and unknown gene

Genes: ERR2230056.contigs.RAST.CDS.603, ERR2230056.contigs.RAST.CDS.608, ERR2230056.contigs.RAST.CDS.604, ERR2230056.contigs.RAST.CDS.3336, ERR2230056.contigs.RAST.CDS.2722, ERR2230056.contigs.RAST.CDS.1022, ERR2230056.contigs.RAST.CDS.1021, ERR2230056.contigs.RAST.CDS.1023, ERR2230056.contigs.RAST.CDS.2709, ERR2230056.contigs.RAST.CDS.2711, ERR2230056.contigs.RAST.CDS.2710, ERR2230056.contigs.RAST.CDS.2708, ERR2230056.contigs.RAST.CDS.2797, ERR2230056.contigs.RAST.CDS.1767, ERR2230056.contigs.RAST.CDS.3893, ERR2230056.contigs.RAST.CDS.3603, ERR2230056.contigs.RAST.CDS.3894, ERR2230056.contigs.RAST.CDS.199, ERR2230056.contigs.RAST.CDS.1768, ERR2230056.contigs.RAST.CDS.2194, ERR2230056.contigs.RAST.CDS.3892, ERR2230056.contigs.RAST.CDS.1778, ERR2230056.contigs.RAST.CDS.332, ERR2230056.contigs.RAST.CDS.333, ERR2230056.contigs.RAST.CDS.2524, ERR2230056.contigs.RAST.CDS.334, ERR2230056.contigs.RAST.CDS.3906, ERR2230056.contigs.RAST.CDS.3872, ERR2230056.contigs.RAST.CDS.1710, ERR2230056.contigs.RAST.CDS.895, ERR2230056.contigs.RAST.CDS.1551, ERR2230056.contigs.RAST.CDS.1734, ERR2230056.contigs.RAST.CDS.2036, ERR2230056.contigs.RAST.CDS.1735, ERR2230056.contigs.RAST.CDS.1865, ERR2230056.contigs.RAST.CDS.3512, ERR2230056.contigs.RAST.CDS.3147, ERR2230056.contigs.RAST.CDS.3511, ERR2230056.contigs.RAST.CDS.645, ERR2230056.contigs.RAST.CDS.3492, ERR2230056.contigs.RAST.CDS.110, ERR2230056.contigs.RAST.CDS.3714, ERR2230056.contigs.RAST.CDS.2724, ERR2230056.contigs.RAST.CDS.1812, ERR2230056.contigs.RAST.CDS.1810, ERR2230056.contigs.RAST.CDS.113, ERR2230056.contigs.RAST.CDS.263, ERR2230056.contigs.RAST.CDS.1811, ERR2230056.contigs.RAST.CDS.607, ERR2230056.contigs.RAST.CDS.1868, ERR2230056.contigs.RAST.CDS.14, ERR2230056.contigs.RAST.CDS.276, ERR2230056.contigs.RAST.CDS.2826, ERR2230056.contigs.RAST.CDS.802, ERR2230056.contigs.RAST.CDS.817, ERR2230056.contigs.RAST.CDS.2332, ERR2230056.contigs.RAST.CDS.2336, ERR2230056.contigs.RAST.CDS.2334, ERR2230056.contigs.RAST.CDS.2333, ERR2230056.contigs.RAST.CDS.2335, ERR2230056.contigs.RAST.CDS.186, ERR2230056.contigs.RAST.CDS.2747, ERR2230056.contigs.RAST.CDS.2824, ERR2230056.contigs.RAST.CDS.2825, ERR2230056.contigs.RAST.CDS.2746, ERR2230056.contigs.RAST.CDS.1941, ERR2230056.contigs.RAST.CDS.192, ERR2230056.contigs.RAST.CDS.346, ERR2230056.contigs.RAST.CDS.231, ERR2230056.contigs.RAST.CDS.347, ERR2230056.contigs.RAST.CDS.3072, ERR2230056.contigs.RAST.CDS.1600, ERR2230056.contigs.RAST.CDS.801, ERR2230056.contigs.RAST.CDS.191, ERR2230056.contigs.RAST.CDS.230, ERR2230056.contigs.RAST.CDS.232, ERR2230056.contigs.RAST.CDS.1598, ERR2230056.contigs.RAST.CDS.345, ERR2230056.contigs.RAST.CDS.1441, ERR2230056.contigs.RAST.CDS.1917, ERR2230056.contigs.RAST.CDS.724, ERR2230056.contigs.RAST.CDS.723, ERR2230056.contigs.RAST.CDS.2927, ERR2230056.contigs.RAST.CDS.3689, ERR2230056.contigs.RAST.CDS.3705, ERR2230056.contigs.RAST.CDS.3702, ERR2230056.contigs.RAST.CDS.3703, ERR2230056.contigs.RAST.CDS.3704, ERR2230056.contigs.RAST.CDS.3825, ERR2230056.contigs.RAST.CDS.3700, ERR2230056.contigs.RAST.CDS.3518, ERR2230056.contigs.RAST.CDS.1480, ERR2230056.contigs.RAST.CDS.3289, ERR2230056.contigs.RAST.CDS.2521, ERR2230056.contigs.RAST.CDS.3286, ERR2230056.contigs.RAST.CDS.2518, ERR2230056.contigs.RAST.CDS.2520, ERR2230056.contigs.RAST.CDS.3288, ERR2230056.contigs.RAST.CDS.3287, ERR2230056.contigs.RAST.CDS.2519, ERR2230056.contigs.RAST.CDS.317, ERR2230056.contigs.RAST.CDS.2373, ERR2230056.contigs.RAST.CDS.719, ERR2230056.contigs.RAST.CDS.331, ERR2230056.contigs.RAST.CDS.2032

Subsystem: Transport, extracellular